AGORA2 Helicobacter hepaticus ATCC 51449: Vitamin B2 metabolism
Organism: Helicobacter hepaticus ATCC 51449
10 reactions and 8 genes.
Reactions are grouped by the subsystem they have in other AGORA2 strains.

1. 3,4-Dihydroxy-2-butanone-4-phosphate synthase (DB4PS), EC 4.1.99.12
   D-ribulose 5-phosphate(2-) -> 3,4-dihydroxy-2-butanone 4-phosphate + Formate + H+  (cytoplasm)
   Genes: HH_RS01025 and (HH_RS00240 or HH_RS01025)

2. riboflavin synthase (RBFSa), EC 2.5.1.9
   4-(1-D-Ribitylamino)-5-aminouracil + 3,4-dihydroxy-2-butanone 4-phosphate -> 6,7-Dimethyl-8-(1-D-ribityl)lumazine + 2 H2O + phosphate  (cytoplasm)
   Genes: HH_RS00210

3. riboflavin synthase (RBFSb), EC 2.5.1.9
   2 6,7-Dimethyl-8-(1-D-ribityl)lumazine -> 4-(1-D-Ribitylamino)-5-aminouracil + Riboflavin  (cytoplasm)
   Genes: HH_RS06385

4. Riboflavin Kinase (RBFK), EC 2.7.1.26
   ATP + Riboflavin -> ADP + FMN + H+  (cytoplasm)
   Genes: HH_RS02595 and HH_RS02595

5. FMN Adenylyltransferase (FMNAT), EC 2.7.7.2
   ATP + FMN + H+ -> FAD + Diphosphate  (cytoplasm)
   Genes: HH_RS02595 and HH_RS02595

6. Ferroxidase (FERO), EC 1.16.3.1
   4 Fe2+ + 4 H+ + O2 -> 4 Fe3+ + 2 H2O  (cytoplasm)
   Genes: HH_RS01030

7. GTP cyclohydrolase II (GTPCII), EC 3.5.4.25
   GTP + 3 H2O -> 2,5-Diamino-6-hydroxy-4-(5-phosphoribosylamino)-pyrimidine + Formate + 2 H+ + Diphosphate  (cytoplasm)
   Genes: HH_RS01025 or HH_RS00240

8. diaminohydroxyphosphoribosylaminopyrimidine deaminase (DHPPDA), EC 3.5.4.26
   2,5-Diamino-6-hydroxy-4-(5-phosphoribosylamino)-pyrimidine + H2O + H+ -> 5-Amino-6-(5-phosphoribosylamino)uracil + Ammonium  (cytoplasm)
   Genes: HH_RS04110 and HH_RS04110

9. 5-amino-6-(5-phosphoribosylamino)uracil reductase (APRAUR), EC 1.1.1.193
   5-Amino-6-(5-phosphoribosylamino)uracil + H+ + NADPH -> 5-Amino-6-(5-phosphoribitylamino)uracil + NADP+  (cytoplasm)
   Genes: HH_RS04110

10. GTP diphosphokinase (GTPDPK), EC 2.7.6.5
   ATP + GTP -> AMP + Guanosine 3-diphosphate 5-triphosphate + H+  (cytoplasm)
   Genes: HH_RS04075

Genes: HH_RS04110, HH_RS01025, HH_RS00240, HH_RS01030, HH_RS02595, HH_RS04075, HH_RS00210, HH_RS06385